Glycerol degradation via glycerol kinase pathway in Pauljensenia hongkongensis

Class: Polyol metabolism. Proteins placed by automatic annotation (unreviewed entries).

Sub-pathway: sn-glycerol 3-phosphate from glycerol
Step 1 of 1: glycerol kinase (EC 2.7.1.30). Genes: glpK (BH719_04765, A0A1D8B286)
  glycerol + ATP = sn-glycerol 3-phosphate + ADP + H(+) [RHEA:21644]

Not placed at a step:
Other members. Genes: BH719_01640 (A0A1D8B0S6)
